L-arginine biosynthesis in Trinickia violacea

Class: Amino-acid biosynthesis. Proteins placed by automatic annotation (unreviewed entries).

Sub-pathway: N(2)-acetyl-L-ornithine from L-glutamate
Step 1 of 4: amino-acid N-acetyltransferase (EC 2.3.1.1). Genes: argA (FAZ95_08395, A0A4P8IQL7)
  L-glutamate + acetyl-CoA = N-acetyl-L-glutamate + CoA + H(+) [RHEA:24292]
Step 1 of 4: amino-acid N-acetyltransferase (EC 2.3.1.1); glutamate N-acetyltransferase (EC 2.3.1.35). Genes: argJ (FAZ95_19250, A0A4P8IPV5)
  L-glutamate + acetyl-CoA = N-acetyl-L-glutamate + CoA + H(+) [RHEA:24292]
  N(2)-acetyl-L-ornithine + L-glutamate = N-acetyl-L-glutamate + L-ornithine [RHEA:15349]
Step 2 of 4: acetylglutamate kinase (EC 2.7.2.8). Genes: argB (FAZ95_21165, A0A4P8IST7)
  N-acetyl-L-glutamate + ATP = N-acetyl-L-glutamyl 5-phosphate + ADP [RHEA:14629]
Step 3 of 4: N-acetyl-gamma-glutamyl-phosphate reductase (EC 1.2.1.38). Genes: argC (FAZ95_20425, A0A4P8IQF1)
  N-acetyl-L-glutamate 5-semialdehyde + phosphate + NADP(+) = N-acetyl-L-glutamyl 5-phosphate + NADPH + H(+) [RHEA:21588]
Step 4 of 4: acetylornithine transaminase (EC 2.6.1.11). Genes: argD (FAZ95_04505, A0A4P8III4), argD (FAZ95_07360, A0A4P8IMI8)
  N(2)-acetyl-L-ornithine + 2-oxoglutarate = N-acetyl-L-glutamate 5-semialdehyde + L-glutamate [RHEA:18049]

Sub-pathway: carbamoyl phosphate from bicarbonate
Step 1 of 1: carbamoyl-phosphate synthase (glutamine-hydrolyzing) (EC 6.3.5.5). Genes: carA (FAZ95_14135, A0A4P8IWL7)
  hydrogencarbonate + L-glutamine + 2 ATP + H2O = carbamoyl phosphate + L-glutamate + 2 ADP + phosphate + 2 H(+) [RHEA:18633]
  L-glutamine + H2O = L-glutamate + NH4(+) [RHEA:15889]
Step 1 of 1: carbamoyl-phosphate synthase (glutamine-hydrolyzing) (EC 6.3.5.5); carbamoyl-phosphate synthase (ammonia) (EC 6.3.4.16). Genes: carB (FAZ95_14130, A0A4P8IMM1)
  hydrogencarbonate + L-glutamine + 2 ATP + H2O = carbamoyl phosphate + L-glutamate + 2 ADP + phosphate + 2 H(+) [RHEA:18633]
  hydrogencarbonate + NH4(+) + 2 ATP = carbamoyl phosphate + 2 ADP + phosphate + 2 H(+) [RHEA:18029]

Sub-pathway: L-arginine from L-ornithine and carbamoyl phosphate
Step 1 of 3: ornithine carbamoyltransferase (EC 2.1.3.3). Genes: argF (FAZ95_03985, A0A4P8II69)
  carbamoyl phosphate + L-ornithine = L-citrulline + phosphate + H(+) [RHEA:19513]
Step 2 of 3: argininosuccinate synthase (EC 6.3.4.5). Genes: argG (FAZ95_37725, A0A4P8IZ22)
  L-citrulline + L-aspartate + ATP = 2-(N(omega)-L-arginino)succinate + AMP + diphosphate + H(+) [RHEA:10932]
Step 3 of 3: argininosuccinate lyase (EC 4.3.2.1). Genes: argH (FAZ95_05000, A0A4P8IL52), argH (FAZ95_05470, A0A4P8IRZ8), argH (FAZ95_28365, A0A4P8J4C7)
  2-(N(omega)-L-arginino)succinate = fumarate + L-arginine [RHEA:24020]
